Ligand: OMG
Organism: Gallus gallus

Receptors in cell-cell communication lists:
- LINGO1 (Leucine-rich repeat and immunoglobulin-like domain-containing nogo receptor-interacting protein 1): listed by ConnectomeDB2025; inferred from the human pair; PMID 14966521
- PTPRD: listed by ConnectomeDB2025; inferred from the human pair; PMID 36178190
- PTPRF: listed by ConnectomeDB2025; inferred from the human pair; PMID 36178190
- PTPRS (Receptor-type tyrosine-protein phosphatase S): listed by ConnectomeDB2025; inferred from the human pair; PMID 36178190
- PTPRU (Receptor-type tyrosine-protein phosphatase U): listed by ConnectomeDB2025; inferred from the human pair; PMID 36178190
- RTN4R: listed by ConnectomeDB2025; inferred from the human pair; PMID 12068310, 12839991
- RTN4RL1: listed by ConnectomeDB2025; inferred from the human pair; PMID 12068310